Pyruvate fermentation in Streptomyces dysideae

Class: Fermentation. Proteins placed by automatic annotation (unreviewed entries).

Sub-pathway: formate from pyruvate
Step 1 of 1: formate C-acetyltransferase (EC 2.3.1.54). Genes: AQJ91_23695 (A0A101UXK0)
  formate + acetyl-CoA = pyruvate + CoA [RHEA:11844]
